Regulon: glysoja_050112 targets
Species: Glycine soja
Database: PlantRegMap
Method: promoter scan with the factor's binding motif, no further support

Genes with the motif in their promoter (225):
glysoja_000190, glysoja_000317, glysoja_000709, glysoja_000797, glysoja_000825, glysoja_000982, glysoja_001112, glysoja_001223, glysoja_001850, glysoja_001854, glysoja_001905, glysoja_002018, glysoja_002060, glysoja_002494, glysoja_002731, glysoja_002814, glysoja_003119, glysoja_003319, glysoja_004130, glysoja_004318, glysoja_004716, glysoja_004752, glysoja_005323, glysoja_005336, glysoja_005402,
glysoja_005670, glysoja_005699, glysoja_005977, glysoja_006399, glysoja_006422, glysoja_006511, glysoja_007304, glysoja_007388, glysoja_007421, glysoja_007643, glysoja_007912, glysoja_008270, glysoja_008602, glysoja_008654, glysoja_008759, glysoja_008979, glysoja_009395, glysoja_010207, glysoja_010372, glysoja_010621, glysoja_010898, glysoja_011376, glysoja_011537, glysoja_011795, glysoja_011813,
glysoja_011861, glysoja_011862, glysoja_012138, glysoja_012587, glysoja_012714, glysoja_013180, glysoja_013284, glysoja_013836, glysoja_013881, glysoja_014167, glysoja_014394, glysoja_014794, glysoja_014962, glysoja_015940, glysoja_016743, glysoja_017170, glysoja_017316, glysoja_017371, glysoja_017513, glysoja_017844, glysoja_017894, glysoja_017999, glysoja_018248, glysoja_018253, glysoja_018319,
glysoja_018332, glysoja_018373, glysoja_018465, glysoja_018491, glysoja_018651, glysoja_018826, glysoja_019148, glysoja_019247, glysoja_019516, glysoja_019539, glysoja_019830, glysoja_020251, glysoja_020431, glysoja_020491, glysoja_020955, glysoja_020965, glysoja_020987, glysoja_021089, glysoja_021106, glysoja_021907, glysoja_022019, glysoja_022465, glysoja_022635, glysoja_022799, glysoja_023045,
glysoja_023525, glysoja_023813, glysoja_024077, glysoja_024183, glysoja_024853, glysoja_024928, glysoja_025242, glysoja_025243, glysoja_025541, glysoja_025854, glysoja_026300, glysoja_026301, glysoja_026372, glysoja_026430, glysoja_026675, glysoja_026687, glysoja_026886, glysoja_027126, glysoja_027334, glysoja_027398, glysoja_027613, glysoja_027854, glysoja_027982, glysoja_028026, glysoja_028070,
glysoja_028195, glysoja_028368, glysoja_028370, glysoja_028683, glysoja_029160, glysoja_029767, glysoja_030339, glysoja_030531, glysoja_030615, glysoja_030684, glysoja_030720, glysoja_030906, glysoja_031305, glysoja_032197, glysoja_032331, glysoja_032387, glysoja_033034, glysoja_033085, glysoja_033153, glysoja_033187, glysoja_033279, glysoja_033330, glysoja_033516, glysoja_033671, glysoja_033676,
glysoja_034586, glysoja_034628, glysoja_034665, glysoja_035372, glysoja_035576, glysoja_035634, glysoja_035983, glysoja_036160, glysoja_036311, glysoja_036346, glysoja_036409, glysoja_036617, glysoja_036675, glysoja_036709, glysoja_036734, glysoja_036745, glysoja_036811, glysoja_036898, glysoja_037058, glysoja_037177, glysoja_037239, glysoja_037281, glysoja_037471, glysoja_037494, glysoja_037610,
glysoja_038112, glysoja_038158, glysoja_038200, glysoja_038699, glysoja_038839, glysoja_038846, glysoja_039381, glysoja_039569, glysoja_039847, glysoja_040109, glysoja_040289, glysoja_040501, glysoja_040672, glysoja_040921, glysoja_040987, glysoja_040993, glysoja_041287, glysoja_041565, glysoja_041764, glysoja_042535, glysoja_042610, glysoja_042661, glysoja_043254, glysoja_043442, glysoja_043591,
glysoja_043679, glysoja_043863, glysoja_043984, glysoja_044277, glysoja_044305, glysoja_044767, glysoja_045649, glysoja_045686, glysoja_045795, glysoja_046330, glysoja_046473, glysoja_046743, glysoja_046897, glysoja_047632, glysoja_047752, glysoja_048277, glysoja_048758, glysoja_048880, glysoja_048886, glysoja_049173, glysoja_049389, glysoja_049432, glysoja_049884, glysoja_050116, glysoja_050216
